A KEGG organism pathway
Organism: Corynebacterium hindlerae (Prokaryotes > Bacteria > Actinomycetota > Corynebacterium)
Genes are placed on KEGG's reference pathway by orthology. The organism may not use every step.

Reactions:
5-Aminopentanoate <=> 5-Oxopentanoate. 5-Aminopentanoate + 2-Oxoglutarate <=> 5-Oxopentanoate + L-Glutamate (R02274, EC 2.6.1.48). Catalysed by 4-aminobutyrate aminotransferase / (S)-3-amino-2-methylpropionate transaminase / 5-aminovalerate transaminase: gabT (J5O04_10645).
5-Oxopentanoate <=> Glutarate. 5-Oxopentanoate + NAD+ + H2O <=> Glutarate + NADH + H+ (R02401, EC 1.2.1.20). Catalysed by succinate-semialdehyde dehydrogenase / glutarate-semialdehyde dehydrogenase: J5O04_01730, J5O04_02320, J5O04_10650, J5O04_10660.
Glutaryl-CoA => Crotonoyl-CoA. Glutaryl-CoA + Electron-transferring flavoprotein <=> Crotonoyl-CoA + Reduced electron-transferring flavoprotein + CO2 (R02488, EC 1.3.8.6). Catalysed by glutaryl-CoA dehydrogenase: J5O04_00190, J5O04_00280.
Crotonoyl-CoA => (S)-3-Hydroxybutanoyl-CoA. (S)-3-Hydroxybutanoyl-CoA <=> Crotonoyl-CoA + H2O (R03026, EC 4.2.1.17). Catalysed by enoyl-CoA hydratase: J5O04_00355.
Acetoacetyl-CoA => Acetyl-CoA. 2 Acetyl-CoA <=> CoA + Acetoacetyl-CoA (R00238, EC 2.3.1.9). Catalysed by acetyl-CoA C-acetyltransferase: J5O04_00365, J5O04_00780.
Enzyme N6-(dihydrolipoyl)lysine => Enzyme N6-(lipoyl)lysine. Enzyme N6-(dihydrolipoyl)lysine + NAD+ <=> Enzyme N6-(lipoyl)lysine + NADH + H+ (R07618, EC 1.8.1.4). Catalysed by dihydrolipoyl dehydrogenase: lpdA (J5O04_02955).

This pathway is Lysine degradation - Corynebacterium hindlerae.
KEGG pathway chin00310
Class: Metabolism > Amino acid metabolism
